UMP biosynthesis via de novo pathway in Capra hircus

Class: Pyrimidine metabolism. Proteins placed by automatic annotation (unreviewed entries).

Sub-pathway: (S)-dihydroorotate from bicarbonate
Step 2 of 3: aspartate carbamoyltransferase (EC 2.1.3.2); carbamoyl-phosphate synthase (glutamine-hydrolyzing) (EC 6.3.5.5); dihydroorotase (EC 3.5.2.3); carbamoyl-phosphate synthase (ammonia) (EC 6.3.4.16); glutaminase (EC 3.5.1.2). Genes: CAD (A0A452FN95)
  carbamoyl phosphate + L-aspartate = N-carbamoyl-L-aspartate + phosphate + H(+) [RHEA:20013]
  hydrogencarbonate + L-glutamine + 2 ATP + H2O = carbamoyl phosphate + L-glutamate + 2 ADP + phosphate + 2 H(+) [RHEA:18633]
  (S)-dihydroorotate + H2O = N-carbamoyl-L-aspartate + H(+) [RHEA:24296]
  hydrogencarbonate + NH4(+) + 2 ATP = carbamoyl phosphate + 2 ADP + phosphate + 2 H(+) [RHEA:18029]
  L-glutamine + H2O = L-glutamate + NH4(+) [RHEA:15889]

Sub-pathway: orotate from (S)-dihydroorotate (quinone route)
Step 1 of 1: dihydroorotate dehydrogenase (quinone) (EC 1.3.5.2). Genes: DHODH (A0A452DLT1)
  (S)-dihydroorotate + a quinone = orotate + a quinol [RHEA:30187]

Sub-pathway: UMP from orotate
Step 2 of 2: orotidine-5'-phosphate decarboxylase (EC 4.1.1.23); orotate phosphoribosyltransferase (EC 2.4.2.10). Genes: UMPS (A0A452G195)
  orotidine 5'-phosphate + H(+) = UMP + CO2 [RHEA:11596]
  orotidine 5'-phosphate + diphosphate = orotate + 5-phospho-alpha-D-ribose 1-diphosphate [RHEA:10380]

Not placed at a step:
Other members. Genes: UMPS (A0A452G192)
